# Solute transport > carrier-mediated transport > MFS superfamily > organic anion transporter (OATP)

Organism: Chenopodium quinoa
Source: MapMan bin assignment (PLAZA 5.0)

Genes assigned to this bin (2):
- AUR62030909
- LOC110740030 (probable sphingolipid transporter spinster homolog 2)

Identifier: 24.2.2.12
Parent bin: Solute transport > carrier-mediated transport > MFS superfamily
